Organism: Neisseria dentiae. Proteins placed by automatic annotation (unreviewed entries).

Sub-pathway: protoheme from protoporphyrin-IX
Step 1 of 1: protoporphyrin ferrochelatase (EC 4.98.1.1); coproporphyrin ferrochelatase (EC 4.99.1.9). Genes: hemH (BWD09_01975, A0A1X3DF51)
  heme b + 2 H(+) = protoporphyrin IX + Fe(2+) [RHEA:22584]
  Fe-coproporphyrin III + 2 H(+) = coproporphyrin III + Fe(2+) [RHEA:49572]

Not placed at a step:
Other members. Genes: BWD09_06055 (A0A1X3DC42)

Pathway: protoheme biosynthesis (porphyrin-containing compound metabolism) in Neisseria dentiae.
